One subsystem of EMBL GEMs Desulfotomaculum reducens MI 1, a genome-scale metabolic model of Desulfotomaculum reducens MI 1: 50 reactions and 15 genes.
The model file names no subsystems; reactions are grouped by the subsystem or pathway that their identifiers have in BiGG, VMH, KEGG or MetaCyc, so a group may be only a fragment of its pathway.

1. Acyl-CoA dehydrogenase (butanoyl-CoA), EC 1.3.99.3
   Butanoyl-CoA + FAD <=> Crotonoyl-CoA + FADH2  (cytosol)
   Genes: WP_011876949.1

2. 3-hydroxyacyl-CoA dehydratase (3-hydroxybutanoyl-CoA), EC 4.2.1.55
   (S)-3-Hydroxybutanoyl-CoA <=> Crotonoyl-CoA + H2O  (cytosol)
   Genes: WP_011877838.1 or WP_011878111.1 or WP_011878119.1

3. Acyl-CoA dehydrogenase (hexanoyl-CoA), EC 1.3.99.3
   FAD + Hexanoyl-CoA (n-C6:0CoA) <=> FADH2 + Trans-Hex-2-enoyl-CoA  (cytosol)
   Genes: WP_011876949.1

4. 3-hydroxyacyl-CoA dehydratase (3-hydroxyhexanoyl-CoA), EC 4.2.1.74
   (S)-3-Hydroxyhexanoyl-CoA <=> H2O + Trans-Hex-2-enoyl-CoA  (cytosol)
   Genes: WP_011877838.1 or WP_011878111.1 or WP_011878119.1

5. Acyl-CoA dehydrogenase (octanoyl-CoA), EC 1.3.99.3
   FAD + Octanoyl-CoA (n-C8:0CoA) <=> FADH2 + Trans-Oct-2-enoyl-CoA  (cytosol)
   Genes: WP_011876949.1

6. 3-hydroxyacyl-CoA dehydratase (3-hydroxyoctanoyl-CoA), EC 4.2.1.74
   (S)-3-Hydroxyoctanoyl-CoA <=> H2O + Trans-Oct-2-enoyl-CoA  (cytosol)
   Genes: WP_011877838.1 or WP_011878111.1 or WP_011878119.1

7. Acyl-CoA dehydrogenase (dodecanoyl-CoA), EC 1.3.99.3
   Dodecanoyl-CoA (n-C12:0CoA) + FAD => Trans-Dodec-2-enoyl-CoA + FADH2  (cytosol)
   Genes: WP_011876949.1

8. 3-hydroxyacyl-CoA dehydratase (3-hydroxydodecanoyl-CoA), EC 4.2.1.74
   (S)-3-Hydroxydodecanoyl-CoA <=> Trans-Dodec-2-enoyl-CoA + H2O  (cytosol)
   Genes: WP_011877838.1 or WP_011878111.1 or WP_011878119.1

9. Acyl-CoA dehydrogenase (tetradecanoyl-CoA), EC 1.3.99.3
   FAD + Tetradecanoyl-CoA (n-C14:0CoA) <=> FADH2 + Trans-Tetradec-2-enoyl-CoA  (cytosol)
   Genes: WP_011876949.1

10. 3-cis-2-trans-enoyl-CoA isomerase, EC 5.3.3.8
   Tetradecenoyl-CoA (n-C14:1CoA) <=> Trans-Tetradec-2-enoyl-CoA  (cytosol)
   Genes: WP_011877901.1 or WP_011878111.1 or WP_011878119.1

11. 3-hydroxyacyl-CoA dehydratase (3-hydroxytetradecanoyl-CoA), EC 4.2.1.74
   (S)-3-Hydroxytetradecanoyl-CoA <=> H2O + Trans-Tetradec-2-enoyl-CoA  (cytosol)
   Genes: WP_011877838.1 or WP_011878111.1 or WP_011878119.1

12. Acyl-CoA dehydrogenase (octadecanoyl-CoA)
   FAD + Stearoyl-CoA (n-C18:0CoA) <=> FADH2 + Trans-Octadec-2-enoyl-CoA  (cytosol)
   Genes: WP_011876949.1

13. 3-cis-2-trans-enoyl-CoA isomerase, EC 5.3.3.8
   Octadecenoyl-CoA (n-C18:1CoA) <=> Trans-Octadec-2-enoyl-CoA  (cytosol)
   Genes: WP_011877901.1 or WP_011878111.1 or WP_011878119.1

14. 3-hydroxyacyl-CoA dehydratase (3-hydroxyoctadecanoyl-CoA), EC 4.2.1.134
   (S)-3-Hydroxyoctadecanoyl-CoA <=> H2O + Trans-Octadec-2-enoyl-CoA  (cytosol)
   Genes: WP_011878111.1 or WP_011878119.1

15. 3-cis-2-trans-enoyl-CoA isomerase, EC 5.3.3.8
   Hexadecenoyl-CoA (n-C16:1CoA) <=> Trans-Hexadec-2-enoyl-CoA  (cytosol)
   Genes: WP_011877901.1 or WP_011878111.1 or WP_011878119.1

16. Acyl-CoA dehydrogenase (hexadecanoyl-CoA), EC 1.3.99.3
   FAD + Palmitoyl-CoA (n-C16:0CoA) <=> FADH2 + Trans-Hexadec-2-enoyl-CoA  (cytosol)
   Genes: WP_011876949.1

17. 3-hydroxyacyl-CoA dehydratase (3-hydroxyhexadecanoyl-CoA), EC 4.2.1.74
   (S)-3-Hydroxyhexadecanoyl-CoA <=> H2O + Trans-Hexadec-2-enoyl-CoA  (cytosol)
   Genes: WP_011877838.1 or WP_011878111.1 or WP_011878119.1

18. Acetyl-CoA C-acetyltransferase, EC 2.3.1.9
   2 Acetyl-CoA <=> Acetoacetyl-CoA + CoA  (cytosol)
   Genes: WP_011876786.1 or WP_011877837.1 or WP_011878122.1

19. 3-hydroxyacyl-CoA dehydrogenase (acetoacetyl-CoA), EC 1.1.1.35
   Acetoacetyl-CoA + H+ + NADH <=> (S)-3-Hydroxybutanoyl-CoA + NAD+  (cytosol)
   Genes: WP_041274881.1

20. 3-hydroxyacyl-CoA dehydrogenase (acetoacetyl-CoA), EC 1.1.1.35
   (S)-3-Hydroxybutanoyl-CoA + NAD+ => Acetoacetyl-CoA + H+ + NADH  (cytosol)
   Genes: WP_011877901.1

21. 3-ketoacyl-CoA thiolase, EC 2.3.1.9
   Acetoacetyl-CoA + CoA => 2 Acetyl-CoA  (cytosol)

22. Acetyl-CoA C-acyltransferase (butanoyl-CoA) (r), EC 2.3.1.9
   Acetyl-CoA + Butanoyl-CoA <=> 3-Oxohexanoyl-CoA + CoA  (cytosol)
   Genes: WP_011876734.1 or WP_011877837.1 or WP_011878122.1

23. 3-hydroxyacyl-CoA dehydrogenase (3-oxohexanoyl-CoA), EC 1.1.1.35
   3-Oxohexanoyl-CoA + H+ + NADH <=> (S)-3-Hydroxyhexanoyl-CoA + NAD+  (cytosol)
   Genes: WP_011876733.1 or WP_041274881.1

24. 3-hydroxyacyl-CoA dehydrogenase (3-oxohexanoyl-CoA), EC 1.1.1.35
   (S)-3-Hydroxyhexanoyl-CoA + NAD+ => 3-Oxohexanoyl-CoA + H+ + NADH  (cytosol)
   Genes: WP_011877901.1

25. Acetyl-CoA C-acyltransferase (hexanoyl-CoA) (r), EC 2.3.1.9
   Acetyl-CoA + Hexanoyl-CoA (n-C6:0CoA) <=> 3-Oxooctanoyl-CoA + CoA  (cytosol)
   Genes: WP_011876734.1 or WP_011877837.1

26. 3-hydroxyacyl-CoA dehydrogenase (3-oxooctanoyl-CoA), EC 1.1.1.35
   3-Oxooctanoyl-CoA + H+ + NADH <=> (S)-3-Hydroxyoctanoyl-CoA + NAD+  (cytosol)
   Genes: WP_011876733.1 or WP_041274881.1

27. 3-hydroxyacyl-CoA dehydrogenase (3-oxooctanoyl-CoA), EC 1.1.1.35
   (S)-3-Hydroxyoctanoyl-CoA + NAD+ => 3-Oxooctanoyl-CoA + H+ + NADH  (cytosol)
   Genes: WP_011877901.1

28. Acetyl-CoA C-acyltransferase (octanoyl-CoA) (r), EC 2.3.1.9
   Acetyl-CoA + Octanoyl-CoA (n-C8:0CoA) <=> 3-Oxodecanoyl-CoA + CoA  (cytosol)
   Genes: WP_011876734.1 or WP_011877837.1

29. 3-hydroxyacyl-CoA dehydrogenase (3-oxodecanoyl-CoA), EC 1.1.1.35
   3-Oxodecanoyl-CoA + H+ + NADH <=> (S)-3-Hydroxydecanoyl-CoA + NAD+  (cytosol)
   Genes: WP_011876733.1 or WP_041274881.1

30. 3-hydroxyacyl-CoA dehydratase (3-hydroxydecanoyl-CoA), EC 4.2.1.74
   (S)-3-Hydroxydecanoyl-CoA <=> Trans-Dec-2-enoyl-CoA + H2O  (cytosol)
   Genes: WP_011877838.1 or WP_011878111.1 or WP_011878119.1

31. Acyl-CoA dehydrogenase (decanoyl-CoA), EC 1.3.99.3
   Decanoyl-CoA (n-C10:0CoA) + FAD <=> Trans-Dec-2-enoyl-CoA + FADH2  (cytosol)
   Genes: WP_011876949.1

32. 3-hydroxyacyl-CoA dehydrogenase (3-oxodecanoyl-CoA), EC 1.1.1.35
   (S)-3-Hydroxydecanoyl-CoA + NAD+ => 3-Oxodecanoyl-CoA + H+ + NADH  (cytosol)
   Genes: WP_011877901.1

33. Acetyl-CoA C-acyltransferase (dodecanoyl-CoA) (r), EC 2.3.1.9
   Acetyl-CoA + Dodecanoyl-CoA (n-C12:0CoA) <=> 3-Oxotetradecanoyl-CoA + CoA  (cytosol)
   Genes: WP_011877837.1

34. 3-hydroxyacyl-CoA dehydrogenase (3-oxotetradecanoyl-CoA), EC 1.1.1.35
   3-Oxotetradecanoyl-CoA + H+ + NADH <=> (S)-3-Hydroxytetradecanoyl-CoA + NAD+  (cytosol)
   Genes: WP_011876733.1 or WP_041274881.1

35. 3-hydroxyacyl-CoA dehydrogenase (3-oxotetradecanoyl-CoA), EC 1.1.1.35
   (S)-3-Hydroxytetradecanoyl-CoA + NAD+ => 3-Oxotetradecanoyl-CoA + H+ + NADH  (cytosol)
   Genes: WP_011877901.1

36. Acetyl-CoA C-acyltransferase (tetradecanoyl-CoA) (r), EC 2.3.1.9
   Acetyl-CoA + Tetradecanoyl-CoA (n-C14:0CoA) <=> 3-Oxohexadecanoyl-CoA + CoA  (cytosol)
   Genes: WP_011876734.1 or WP_011877837.1

37. 3-hydroxyacyl-CoA dehydrogenase (3-oxohexadecanoyl-CoA), EC 1.1.1.35
   3-Oxohexadecanoyl-CoA + H+ + NADH <=> (S)-3-Hydroxyhexadecanoyl-CoA + NAD+  (cytosol)
   Genes: WP_011876733.1 or WP_041274881.1

38. 3-hydroxyacyl-CoA dehydrogenase (3-oxohexadecanoyl-CoA), EC 1.1.1.35
   (S)-3-Hydroxyhexadecanoyl-CoA + NAD+ => 3-Oxohexadecanoyl-CoA + H+ + NADH  (cytosol)
   Genes: WP_011877901.1

39. Acetyl-CoA acyltransferase (hexadecanoyl-CoA), (r)
   3-Oxooctadecanoyl-CoA + CoA <=> Acetyl-CoA + Palmitoyl-CoA (n-C16:0CoA)  (cytosol)
   Genes: WP_011877837.1

40. Acetyl-CoA carboxylase, EC 6.4.1.2
   Acetyl-CoA + ATP + Bicarbonate => ADP + H+ + Malonyl-CoA + Phosphate  (cytosol)

41. Malonyl-CoA-ACP transacylase, EC 2.3.1.86
   Acyl carrier protein + Malonyl-CoA <=> CoA + Malonyl-[acyl-carrier protein]  (cytosol)
   Genes: WP_011878396.1 or (WP_011878394.1 and WP_011878396.1)

42. Beta-ketoacyl-ACP synthase, EC 2.3.1.86
   Acetyl-ACP + H+ + Malonyl-[acyl-carrier protein] => Acyl carrier protein + Acetoacetyl-ACP + CO2  (cytosol)
   Genes: WP_011878393.1 or WP_011878398.1

43. Acetyl-CoA ACP transacylase, EC 2.3.1.86
   Acyl carrier protein + Acetyl-CoA <=> Acetyl-ACP + CoA  (cytosol)
   Genes: WP_011878393.1 or WP_011878398.1

44. Beta-ketoacyl-ACP synthase (2), EC 2.3.1.180
   Acetyl-CoA + H+ + Malonyl-[acyl-carrier protein] => Acetoacetyl-ACP + CO2 + CoA  (cytosol)
   Genes: WP_011878393.1 or WP_011878398.1

45. Malonyl-ACP decarboxylase, EC 4.1.1.87
   H+ + Malonyl-[acyl-carrier protein] => Acetyl-ACP + CO2  (cytosol)
   Genes: WP_011878393.1 or WP_011878398.1

46. Acetyl-CoA C-acyltransferase (decanoyl-CoA) (r), EC 2.3.1.9
   3-Oxododecanoyl-CoA + CoA => Acetyl-CoA + Decanoyl-CoA (n-C10:0CoA)  (cytosol)
   Genes: WP_011877837.1

47. 3-hydroxyacyl-CoA dehydrogenase (3-oxododecanoyl-CoA), EC 1.1.1.35
   3-Oxododecanoyl-CoA + H+ + NADH <=> (S)-3-Hydroxydodecanoyl-CoA + NAD+  (cytosol)
   Genes: WP_011876733.1 or WP_041274881.1

48. 3-hydroxyacyl-CoA dehydrogenase (3-oxododecanoyl-CoA), EC 1.1.1.35
   (S)-3-Hydroxydodecanoyl-CoA + NAD+ => 3-Oxododecanoyl-CoA + H+ + NADH  (cytosol)
   Genes: WP_011877901.1

49. 3-hydroxyacyl-CoA dehydrogenase (3-oxooctadecanoyl-CoA), peroxisomal, EC 1.1.1.35
   3-Oxooctadecanoyl-CoA + H+ + NADH <=> (S)-3-Hydroxyoctadecanoyl-CoA + NAD+  (cytosol)
   Genes: WP_041274881.1

50. 3-hydroxyacyl-CoA dehydrogenase (3-oxooctadecanoyl-CoA), EC 1.1.1.35
   (S)-3-Hydroxyoctadecanoyl-CoA + NAD+ => 3-Oxooctadecanoyl-CoA + H+ + NADH  (cytosol)
   Genes: WP_011877901.1

Subsystem: Membrane Lipid Metabolism